Organism: Tsuneonella mangrovi C9-11, genome GCF_002269345.1 (Alphaproteobacteria); 10 of 10 orthologous groups of one pathway present.

- PyrB, Asparta (COG0540; Hte carbamoyltransferase, catalytic subunit): CJO11_RS12050 (WP_205651074.1, 348 aa)
- PyrC, Dihydroorotase (COG0418; EC 3.5.2.3): CJO11_RS05055 (WP_095011740.1, 348 aa)
- AllB, Dihydroorotase (COG0044; EC 3.5.2.3): CJO11_RS12055 (WP_095012923.1, 407 aa)
- PyrD, Dihydroorotate dehydrogenase (COG0167; EC 1.3.5.2): CJO11_RS08850 (WP_095012382.1, 346 aa)
- PyrE, Orotate phosphoribosyltransferase (COG0461; EC 2.4.2.10): CJO11_RS03655 (WP_095011498.1, 192 aa)
- PyrF, Orotidine-5'-phosphate decarboxylase (COG0284; EC 4.1.1.23): CJO11_RS02740 (WP_095011337.1, 224 aa)
- Adk, Adenylate kinase (COG0563; EC 2.7.4.3): CJO11_RS05485 (WP_095011813.1, 215 aa)
- PyrH, Uridylate kinase (COG0528; EC 2.7.4.22): CJO11_RS05870 (WP_095011881.1, 240 aa)
- Ndk, Nucleoside diphosphate kinase (COG0105; EC 2.7.4.6): CJO11_RS04655 (WP_095011667.1, 140 aa)
- PyrG, CTP synthase (UTP-ammonia lyase) (COG0504; EC 6.3.4.2): CJO11_RS01205 (WP_095011071.1, 544 aa)

Pathway or system: Pyrimidine biosynthesis.
